Phenylalanine metabolism in unclassified Rhodospirillaceae (metagenomic species pangenome msp_0830)
Subsystem of Gut microbiome atlas model msp_0830, a genome-scale metabolic model of unclassified Rhodospirillaceae (metagenomic species pangenome msp_0830). It holds 4 reactions.
The model file names no subsystems; reactions are grouped by the subsystem or pathway that their identifiers have in BiGG, VMH, KEGG or MetaCyc, so a group may be only a fragment of its pathway.

1. acetaldehyde:NAD+ oxidoreductase (CoA-acetylating) (rxn00171), EC 1.2.1.10
   NAD + CoA + Acetaldehyde => NADH + Acetyl-CoA + H+  (cytosol)

2. Succinyl-CoA:acetyl-CoA C-acyltransferase (rxn00598), EC 2.3.1.16, 2.3.1.174
   CoA + 3-Oxoadipyl-CoA => Acetyl-CoA + Succinyl-CoA  (cytosol)

3. Phenylpyruvate keto-enol-isomerase (rxn01004), EC 5.3.2.1
   enol-Phenylpyruvate => Phenylpyruvate  (cytosol)

4. (3S)-3-hydroxyacyl-CoA hydro-lyase (rxn04751), EC 4.2.1.17
   H2O + 5-Carboxy-2-pentenoyl-CoA => (3S)-3-Hydroxyadipyl-CoA  (cytosol)